L-lysine degradation via saccharopine pathway in Vibrio vulnificus CMCP6

Class: Amino-acid degradation. Proteins placed by automatic annotation (unreviewed entries).

Sub-pathway: glutaryl-CoA from L-lysine
Step 6 of 6: dihydrolipoyllysine-residue succinyltransferase (EC 2.3.1.61). Genes: sucB (VV1_0156, A0A3Q0L1D4)
  N(6)-[(R)-dihydrolipoyl]-L-lysyl-[protein] + succinyl-CoA = N(6)-[(R)-S(8)-succinyldihydrolipoyl]-L-lysyl-[protein] + CoA [RHEA:15213]
